Pathway: Lysine degradation - Legionella fallonii
KEGG pathway lfa00310
Organism: Legionella fallonii (Prokaryotes > Bacteria > other Gammaproteobacteria > Legionella)
Derived from the reference map by orthology, which does not show that the pathway is active here.
Class: Metabolism > Amino acid metabolism

Reactions
- 5-Aminopentanoate <=> 5-Oxopentanoate. 5-Aminopentanoate + 2-Oxoglutarate <=> 5-Oxopentanoate + L-Glutamate (R02274, EC 2.6.1.48). Catalysed by 4-aminobutyrate aminotransferase / (S)-3-amino-2-methylpropionate transaminase / 5-aminovalerate transaminase: LFA_0342.
- 5-Oxopentanoate <=> Glutarate. 5-Oxopentanoate + NAD+ + H2O <=> Glutarate + NADH + H+ (R02401, EC 1.2.1.20). Catalysed by succinate-semialdehyde dehydrogenase / glutarate-semialdehyde dehydrogenase: ssdA (LFA_2610).
- Glutaryl-CoA => Crotonoyl-CoA. Glutaryl-CoA + Electron-transferring flavoprotein <=> Crotonoyl-CoA + Reduced electron-transferring flavoprotein + CO2 (R02488, EC 1.3.8.6). Catalysed by glutaryl-CoA dehydrogenase: GCDH (LFA_2504).
- Crotonoyl-CoA => (S)-3-Hydroxybutanoyl-CoA. (S)-3-Hydroxybutanoyl-CoA <=> Crotonoyl-CoA + H2O (R03026, EC 4.2.1.17). Catalysed by 3-hydroxyacyl-CoA dehydrogenase / enoyl-CoA hydratase / 3-hydroxybutyryl-CoA epimerase: LFA_1651.
- (S)-3-Hydroxybutanoyl-CoA <=> Acetoacetyl-CoA. (S)-3-Hydroxybutanoyl-CoA + NAD+ <=> Acetoacetyl-CoA + NADH + H+ (R01975, EC 1.1.1.35). Catalysed by 3-hydroxyacyl-CoA dehydrogenase / enoyl-CoA hydratase / 3-hydroxybutyryl-CoA epimerase: LFA_1651.
- Acetoacetyl-CoA => Acetyl-CoA. 2 Acetyl-CoA <=> CoA + Acetoacetyl-CoA (R00238, EC 2.3.1.9). Catalysed by acetyl-CoA C-acetyltransferase: LFA_0040, thlA (LFA_0052), fadI (LFA_1652), AAT (LFA_1969).
- L-2-Aminoadipate 6-semialdehyde <=> L-2-Aminoadipate (R13037). Catalysed by L-aminoadipate-semialdehyde dehydrogenase: alh (LFA_1277).
- [Dihydrolipoyllysine-residue succinyltransferase] S-glutaryldihydrolipoyllysine => Glutaryl-CoA. Glutaryl-CoA + Enzyme N6-(dihydrolipoyl)lysine <=> CoA + [Dihydrolipoyllysine-residue succinyltransferase] S-glutaryldihydrolipoyllysine (R02571, EC 2.3.1.61). Catalysed by 2-oxoglutarate dehydrogenase E2 component (dihydrolipoamide succinyltransferase): sucB (LFA_0429).
- Enzyme N6-(dihydrolipoyl)lysine => Enzyme N6-(lipoyl)lysine. Enzyme N6-(dihydrolipoyl)lysine + NAD+ <=> Enzyme N6-(lipoyl)lysine + NADH + H+ (R07618, EC 1.8.1.4). Catalysed by dihydrolipoyl dehydrogenase: lpd (LFA_1519).
- L-Lysine => Cadaverine. L-Lysine <=> Cadaverine + CO2 (R00462, EC 4.1.1.18). Catalysed by lysine decarboxylase: ldcC (LFA_0253).
- D-Lysine <=> 6-Amino-2-oxohexanoate. D-Lysine + 2-Oxo acid <=> 6-Amino-2-oxohexanoate + D-Amino acid (R02851, EC 2.6.1.21). Catalysed by D-alanine transaminase: LFA_1528.
